MapMan bin: Coenzyme metabolism > iron-sulfur cluster assembly machinery > mitochondrial ISC system > assembly phase > frataxin
Species: Daucus carota
Database: MapMan bin assignment (PLAZA 5.0)
Identifier: 7.11.2.1.3
Parent bin: Coenzyme metabolism > iron-sulfur cluster assembly machinery > mitochondrial ISC system > assembly phase

Genes assigned to this bin (2):
- DCAR_009705
- DCAR_021205
